Aminoacyl-tRNA synthetases in Salinimicrobium tongyeongense HN-2-9-2

Genome GCF_026109735.1 (Bacteroidota); 19 of 26 orthologous groups present.

- AlaS, Alanyl-tRNA synthetase (COG0013; EC 6.1.1.7): JRG66_RS05010 (WP_265164684.1, 870 aa)
- AsnS, Aspartyl/asparaginyl-tRNA synthetase (COG0017; EC 6.1.1.22): JRG66_RS08730 (WP_265162381.1, 480 aa)
- ArgS, Arginyl-tRNA synthetase (COG0018; EC 6.1.1.19): JRG66_RS10265 (WP_265165434.1, 589 aa)
- AspS, Aspartyl-tRNA synthetase (COG0173; EC 6.1.1.12): JRG66_RS08615 (WP_265162359.1, 582 aa)
- CysS, Cysteinyl-tRNA synthetase (COG0215; EC 6.1.1.16): JRG66_RS10370 (WP_265162695.1, 495 aa)
- GatA, Asp-tRNAAsn/Glu-tRNAGln amidotransferase A subunit or related amidase (COG0154; EC 6.3.5.7): JRG66_RS12610 (WP_265163124.1, 555 aa)
- GRS1, Glycyl-tRNA synthetase (COG0423; EC 6.1.1.14): JRG66_RS06190 (WP_265164974.1, 512 aa)
- HisS, Histidyl-tRNA synthetase (COG0124; EC 6.1.1.21): JRG66_RS11445 (WP_265162896.1, 579 aa)
- IleS, Isoleucyl-tRNA synthetase (COG0060; EC 6.1.1.5): JRG66_RS08325 (WP_265165424.1, 1134 aa)
- LysU, Lysyl-tRNA synthetase (class II) (COG1190; EC 6.1.1.6): JRG66_RS09705 (WP_265162576.1, 565 aa)
- MetG, Methionyl-tRNA synthetase (COG0143; EC 6.1.1.10): JRG66_RS08480 (WP_265162333.1, 704 aa)
- PheS, Phenylalanyl-tRNA synthetase alpha subunit (COG0016; EC 6.1.1.20): JRG66_RS08240 (WP_265162289.1, 339 aa)
- PheT, Phenylalanyl-tRNA synthetase beta subunit (COG0072; EC 6.1.1.20): JRG66_RS15265 (WP_265163620.1, 808 aa)
- ProS, Prolyl-tRNA synthetase (COG0442; EC 6.1.1.15): JRG66_RS10390 (WP_265162699.1, 492 aa)
- SerS, Seryl-tRNA synthetase (COG0172; EC 6.1.1.11): JRG66_RS06495 (WP_265165054.1, 423 aa)
- TrpS, Tryptophanyl-tRNA synthetase (COG0180; EC 6.1.1.2): JRG66_RS07035 (WP_265165188.1, 322 aa)
- TyrS, Tyrosyl-tRNA synthetase (COG0162; EC 6.1.1.1): JRG66_RS05760 (WP_265164859.1, 431 aa)
- ThrS, Threonyl-tRNA synthetase (COG0441; EC 6.1.1.3): JRG66_RS03555 (WP_265164369.1, 648 aa)
- ValS, Valyl-tRNA synthetase (COG0525; EC 6.1.1.9): JRG66_RS10600 (WP_265162740.1, 876 aa)
Not found in this genome: GatB (COG0064), GatC (COG0721), GlyS (COG0751), GlyQ (COG0752), LeuS (COG0495), LysS (COG1384), SepRS (COG2024)
